# Arginine and proline metabolism - Pseudomonas brenneri
KEGG pathway pbre00330
Organism: Pseudomonas brenneri (Prokaryotes > Bacteria > other Gammaproteobacteria > Pseudomonas)
Projected from a reference pathway through KEGG orthologs, so not all of it need apply to this organism.
Class: Metabolism > Amino acid metabolism

## Arginine succinyltransferase pathway, arginine => glutamate (module M00879, complete in this genome)
1) L-Arginine => N2-Succinyl-L-arginine. Succinyl-CoA + L-Arginine <=> CoA + N2-Succinyl-L-arginine (R00832, EC 2.3.1.109). Catalysed by arginine N-succinyltransferase: astA (QDY63_21920), aruF (QDY63_21925).
2) N2-Succinyl-L-arginine => N2-Succinyl-L-ornithine. N2-Succinyl-L-arginine + 2 H2O <=> N2-Succinyl-L-ornithine + CO2 + 2 Ammonia (R04189, EC 3.5.3.23). Catalysed by succinylarginine dihydrolase: astB (QDY63_21910).
3) N2-Succinyl-L-ornithine => N-Succinyl-L-glutamate 5-semialdehyde. N2-Succinyl-L-ornithine + 2-Oxoglutarate <=> N-Succinyl-L-glutamate 5-semialdehyde + L-Glutamate (R04217, EC 2.6.1.81). Catalysed by succinylornithine aminotransferase: QDY63_21935.
4) N-Succinyl-L-glutamate 5-semialdehyde => N-Succinyl-L-glutamate. N-Succinyl-L-glutamate 5-semialdehyde + NAD+ + H2O <=> N-Succinyl-L-glutamate + NADH + H+ (R05049, EC 1.2.1.71). Catalysed by succinylglutamic semialdehyde dehydrogenase: astD (QDY63_21915).
5) N-Succinyl-L-glutamate => L-Glutamate. N-Succinyl-L-glutamate + H2O <=> L-Glutamate + Succinate (R00411, EC 3.5.1.96). Catalysed by succinylglutamate desuccinylase: astE (QDY63_21900).

## Proline biosynthesis, glutamate => proline (module M00015, complete in this genome)
1) L-Glutamate => L-Glutamyl 5-phosphate. ATP + L-Glutamate <=> ADP + L-Glutamyl 5-phosphate (R00239, EC 2.7.2.11). Catalysed by glutamate 5-kinase: proB (QDY63_25385).
2) L-Glutamyl 5-phosphate => L-Glutamate 5-semialdehyde. L-Glutamate 5-semialdehyde + Orthophosphate + NADP+ <=> L-Glutamyl 5-phosphate + NADPH + H+ (R03313, EC 1.2.1.41). Catalysed by glutamate-5-semialdehyde dehydrogenase: QDY63_25935.
3) L-Glutamate 5-semialdehyde <=> (S)-1-Pyrroline-5-carboxylate. L-Glutamate 5-semialdehyde <=> (S)-1-Pyrroline-5-carboxylate + H2O (R03314). Non-enzymatic.
4) (S)-1-Pyrroline-5-carboxylate <=> L-Proline. L-Proline + NADP+ <=> (S)-1-Pyrroline-5-carboxylate + NADPH + H+ (R01251, EC 1.5.1.2). Catalysed by pyrroline-5-carboxylate reductase: proC (QDY63_28155).

## Proline degradation, proline => glutamate (module M00970, complete in this genome)
1) L-Proline => (S)-1-Pyrroline-5-carboxylate. L-Proline + Quinone <=> (S)-1-Pyrroline-5-carboxylate + Hydroquinone (R01253, EC 1.5.5.2). Catalysed by RHH-type transcriptional regulator, proline utilization regulon repressor / proline dehydrogenase / delta 1-pyrroline-5-carboxylate dehydrogenase: putA (QDY63_03590).
2) (S)-1-Pyrroline-5-carboxylate <=> L-Glutamate 5-semialdehyde. L-Glutamate 5-semialdehyde <=> (S)-1-Pyrroline-5-carboxylate + H2O (R03314). Non-enzymatic.
3) L-Glutamate 5-semialdehyde => L-Glutamate. L-Glutamate 5-semialdehyde + NADP+ + H2O <=> L-Glutamate + NADPH + H+ (R13148, EC 1.2.1.88). Catalysed by RHH-type transcriptional regulator, proline utilization regulon repressor / proline dehydrogenase / delta 1-pyrroline-5-carboxylate dehydrogenase: putA.

## Further reactions
* L-Arginine => Agmatine. L-Arginine <=> Agmatine + CO2 (R00566, EC 4.1.1.19). Catalysed by arginine decarboxylase: QDY63_16585; arginine decarboxylase: speA (QDY63_04450).
* N4-Acetylaminobutanal => 4-Acetamidobutanoate. N4-Acetylaminobutanal + NAD+ + H2O <=> 4-Acetamidobutanoate + NADH + H+ (R05050, EC 1.2.1.3). Catalysed by aldehyde dehydrogenase (NAD+): QDY63_15590, QDY63_19140.
* gamma-L-Glutamylputrescine => gamma-Glutamyl-gamma-aminobutyraldehyde. gamma-L-Glutamylputrescine + H2O + Oxygen <=> gamma-Glutamyl-gamma-aminobutyraldehyde + Ammonia + Hydrogen peroxide (R07415, EC 1.4.3.-). Catalysed by gamma-glutamylputrescine oxidase: QDY63_00055, QDY63_10525, QDY63_11645, QDY63_18765.
* (S)-1-Pyrroline-5-carboxylate <=> L-Proline. L-Proline + NAD+ <=> (S)-1-Pyrroline-5-carboxylate + NADH + H+ (R01248, EC 1.5.1.2). Catalysed by pyrroline-5-carboxylate reductase: proC.
* L-Ornithine => Putrescine. L-Ornithine <=> Putrescine + CO2 (R00670, EC 4.1.1.17). Catalysed by ornithine decarboxylase: QDY63_25015.
* 4-Guanidinobutanamide => 4-Guanidinobutanoate. 4-Guanidinobutanamide + H2O <=> 4-Guanidinobutanoate + Ammonia (R03180, EC 3.5.1.4). Catalysed by amidase: QDY63_07795, QDY63_11530, QDY63_11905.
* 4-Guanidinobutanoate <=> 4-Aminobutanoate. 4-Guanidinobutanoate + H2O <=> 4-Aminobutanoate + Urea (R01990, EC 3.5.3.7). Catalysed by guanidinobutyrase: speB (QDY63_08680).
* L-Arginine => 5-Guanidino-2-oxopentanoate. L-Arginine + Pyruvate <=> 5-Guanidino-2-oxopentanoate + L-Alanine (R08197, EC 2.6.1.84). Catalysed by arginine:pyruvate transaminase: QDY63_06260.
* 4-Guanidinobutanal => 4-Guanidinobutanoate. 4-Guanidinobutanal + NAD+ + H2O <=> 4-Guanidinobutanoate + NADH + H+ (R03177, EC 1.2.1.54). Catalysed by 4-guanidinobutyraldehyde dehydrogenase / NAD-dependent aldehyde dehydrogenase: QDY63_00080.
* Agmatine => N-Carbamoylputrescine. Agmatine + H2O <=> N-Carbamoylputrescine + Ammonia (R01416, EC 3.5.3.12). Catalysed by agmatine deiminase: aguA (QDY63_02720), QDY63_10075, QDY63_10090.
* N-Carbamoylputrescine => Putrescine. N-Carbamoylputrescine + H2O <=> Putrescine + CO2 + Ammonia (R01152, EC 3.5.1.53). Catalysed by N-carbamoylputrescine amidase: aguB (QDY63_02715), aguB (QDY63_10080).
* 4-Aminobutyraldehyde => 4-Aminobutanoate. 4-Aminobutyraldehyde + NADP+ + H2O <=> 4-Aminobutanoate + NADPH + H+ (R01986, EC 1.2.1.3). Catalysed by aldehyde dehydrogenase (NAD+): QDY63_15590, QDY63_19140.
* 4-Aminobutyraldehyde => 4-Aminobutanoate. 4-Aminobutyraldehyde + NAD+ + H2O <=> 4-Aminobutanoate + NADH + H+ (R02549, EC 1.2.1.3, 1.2.1.-). Catalysed by aldehyde dehydrogenase (NAD+): QDY63_15590, QDY63_19140; 4-guanidinobutyraldehyde dehydrogenase / NAD-dependent aldehyde dehydrogenase: QDY63_00080.
* Putrescine => 4-Aminobutyraldehyde. Putrescine + Pyruvate <=> 4-Aminobutyraldehyde + L-Alanine (R08714, EC 2.6.1.113). Catalysed by putrescine---pyruvate transaminase: QDY63_28555.
* Carboxyspermidine => Spermidine. Carboxyspermidine <=> Spermidine + CO2 (R09081, EC 4.1.1.96). Catalysed by carboxynorspermidine decarboxylase: QDY63_13270.
* Creatinine <=> Creatine. Creatinine + H2O <=> Creatine (R01884, EC 3.5.2.10). Catalysed by creatinine amidohydrolase: QDY63_13310.
* Creatinine => N-Methylhydantoin. Creatinine + H2O <=> N-Methylhydantoin + Ammonia (R02922, EC 3.5.4.21). Catalysed by cytosine/creatinine deaminase: codA (QDY63_18710).
* L-Glutamate 5-semialdehyde => L-Glutamate. L-Glutamate 5-semialdehyde + NAD+ + H2O <=> L-Glutamate + NADH + H+ (R00245, EC 1.2.1.88). Catalysed by RHH-type transcriptional regulator, proline utilization regulon repressor / proline dehydrogenase / delta 1-pyrroline-5-carboxylate dehydrogenase: putA.
* (S)-1-Pyrroline-5-carboxylate => L-Glutamate. (S)-1-Pyrroline-5-carboxylate + NAD+ + 2 H2O <=> L-Glutamate + NADH + H+ (R00707, EC 1.2.1.88). Catalysed by RHH-type transcriptional regulator, proline utilization regulon repressor / proline dehydrogenase / delta 1-pyrroline-5-carboxylate dehydrogenase: putA.
* L-1-Pyrroline-3-hydroxy-5-carboxylate => Hydroxyproline. Hydroxyproline + NAD+ <=> L-1-Pyrroline-3-hydroxy-5-carboxylate + NADH + H+ (R03291, EC 1.5.1.2). Catalysed by pyrroline-5-carboxylate reductase: proC.
* L-1-Pyrroline-3-hydroxy-5-carboxylate => Hydroxyproline. Hydroxyproline + NADP+ <=> L-1-Pyrroline-3-hydroxy-5-carboxylate + NADPH + H+ (R03293, EC 1.5.1.2). Catalysed by pyrroline-5-carboxylate reductase: proC.
* L-4-Hydroxyglutamate semialdehyde => L-erythro-4-Hydroxyglutamate. L-erythro-4-Hydroxyglutamate + NADH + H+ <=> L-4-Hydroxyglutamate semialdehyde + NAD+ + H2O (R05051, EC 1.2.1.88). Catalysed by RHH-type transcriptional regulator, proline utilization regulon repressor / proline dehydrogenase / delta 1-pyrroline-5-carboxylate dehydrogenase: putA.
* L-erythro-4-Hydroxyglutamate => (4R)-4-Hydroxy-2-oxoglutarate. L-erythro-4-Hydroxyglutamate + 2-Oxoglutarate <=> (4R)-4-Hydroxy-2-oxoglutarate + L-Glutamate (R05052, EC 2.6.1.1). Catalysed by aspartate aminotransferase: QDY63_08940.
* L-1-Pyrroline-3-hydroxy-5-carboxylate => L-erythro-4-Hydroxyglutamate. L-1-Pyrroline-3-hydroxy-5-carboxylate + NAD+ + 2 H2O <=> L-erythro-4-Hydroxyglutamate + NADH + H+ (R04444, EC 1.2.1.88). Catalysed by RHH-type transcriptional regulator, proline utilization regulon repressor / proline dehydrogenase / delta 1-pyrroline-5-carboxylate dehydrogenase: putA.
* L-1-Pyrroline-3-hydroxy-5-carboxylate => L-erythro-4-Hydroxyglutamate. L-1-Pyrroline-3-hydroxy-5-carboxylate + NADP+ + 2 H2O <=> L-erythro-4-Hydroxyglutamate + NADPH + H+ (R04445, EC 1.2.1.88). Catalysed by RHH-type transcriptional regulator, proline utilization regulon repressor / proline dehydrogenase / delta 1-pyrroline-5-carboxylate dehydrogenase: putA.
* L-Ornithine <=> L-Proline. L-Ornithine <=> L-Proline + Ammonia (R00671, EC 4.3.1.12). Catalysed by ornithine cyclodeaminase: QDY63_12565.
* Peptide => L-Proline. Peptide + H2O <=> L-Proline + Peptide (R00135, EC 3.4.11.5). Catalysed by proline iminopeptidase: pip (QDY63_03185).
* Carboxynorspermidine => Norspermidine. Carboxynorspermidine <=> Norspermidine + CO2 (R09082, EC 4.1.1.96). Catalysed by carboxynorspermidine decarboxylase: QDY63_13270.

## Modules complete in this genome
* Proline biosynthesis, glutamate => proline (M00015)
* Arginine succinyltransferase pathway, arginine => glutamate (M00879)
* Proline degradation, proline => glutamate (M00970)
